Organism: Clostridium porci. Proteins placed by automatic annotation (unreviewed entries).

Sub-pathway: L-glutamate 5-semialdehyde from L-glutamate
Step 1 of 2: glutamate 5-kinase (EC 2.7.2.11). Genes: proB (FYJ39_01480, A0A7X2NIA9)
  L-glutamate + ATP = L-glutamyl 5-phosphate + ADP [RHEA:14877]
Step 2 of 2: glutamate-5-semialdehyde dehydrogenase (EC 1.2.1.41). Genes: proA (FYJ39_01490, A0A7X2TBP0)
  L-glutamate 5-semialdehyde + phosphate + NADP(+) = L-glutamyl 5-phosphate + NADPH + H(+) [RHEA:19541]

Sub-pathway: L-proline from L-glutamate 5-semialdehyde
Step 1 of 1: pyrroline-5-carboxylate reductase (EC 1.5.1.2). Genes: proC (FYJ39_05880, A0A7X2NJR8)
  L-proline + NAD(+) = (S)-1-pyrroline-5-carboxylate + NADH + 2 H(+) [RHEA:14105]
  L-proline + NADP(+) = (S)-1-pyrroline-5-carboxylate + NADPH + 2 H(+) [RHEA:14109]

Pathway: L-proline biosynthesis (amino-acid biosynthesis) in Clostridium porci.
